Organism: Asparagus officinalis
Source: MapMan bin assignment (PLAZA 5.0)

Genes assigned to this bin (1):
- evm.TU.AsparagusV1_07.2271.V1.1

MapMan bin: Vesicle trafficking > post-Golgi trafficking > vesicle tethering > HOPS/CORVET tethering complexes > CORVET-specific component VPS8
Identifier: 22.3.4.9.8
Parent bin: Vesicle trafficking > post-Golgi trafficking > vesicle tethering > HOPS/CORVET tethering complexes
